Organism: Dioscorea dumetorum
Source: MapMan bin assignment (PLAZA 5.0)

Genes assigned to this bin (19):
DDU469G0040, DDU888G0107, DDU273G0111, DDU775G0083, DDU183G0004, DDU049G0347, DDU550G0601, DDU312G0009, DDU205G0002, DDU506G0072, DDU518G0006, DDU152G0033, DDU274G0431, DDU550G0032, DDU253G0020, DDU151G0010, DDU509G0331, DDU174G0034, DDU500G0110

MapMan bin: Cell wall organisation > cell wall proteins > hydroxyproline-rich glycoprotein activities > arabinogalactan-protein activities > Fasciclin-type arabinogalactan protein (FLA)
Identifier: 21.4.1.1.3
Parent bin: Cell wall organisation > cell wall proteins > hydroxyproline-rich glycoprotein activities > arabinogalactan-protein activities
